Organism: Halalkaliarchaeum desulfuricum. Proteins placed by automatic annotation (unreviewed entries).

Other members. Genes: cysE (AArcSl_2084, A0A343TKT7)

Pathway: L-cysteine biosynthesis (amino-acid biosynthesis) in Halalkaliarchaeum desulfuricum.
